One subsystem of EMBL GEMs Methylocystis bryophila S285, a genome-scale metabolic model of Methylocystis bryophila S285: 7 reactions and 5 genes.
The model file names no subsystems; reactions are grouped by the subsystem or pathway that their identifiers have in BiGG, VMH, KEGG or MetaCyc, so a group may be only a fragment of its pathway.

reaction | equation | compartment | EC | gene rule | PMID
3-hydroxyacyl-CoA dehydratase (3-hydroxyisobutyryl-CoA) (mitochondria) | H2O + 2-Methylprop-2-enoyl-CoA -> (S)-3-Hydroxyisobutyryl-CoA | cytosol | 4.2.1.17 | - | -
2 Methylprop 2 enoyl CoA  2 Methylbut 2 enoyl CoA | H2O + Trans-2-Methylbut-2-enoyl-CoA <-> (S)-3-Hydroxy-2-methylbutyryl-CoA | cytosol | 4.2.1.17 | - | -
3 hydroxyacyl CoA dehydrogenase  2 Methylacetoacetyl CoA | NAD+ + (S)-3-Hydroxy-2-methylbutyryl-CoA <-> H+ + NADH + 2-Methyl-3-acetoacetyl-CoA | cytosol | 1.1.1.35 | - | -
2-Methylacetyl-CoA thiolase | CoA + 2-Methyl-3-acetoacetyl-CoA -> Acetyl-CoA + Propanoyl-CoA | cytosol | 2.3.1.9 | WP_085770214.1 | -
2-oxoisovalerate dehydrogenase (acylating; 4-methyl-2-oxopentaoate) | 4-Methyl-2-oxopentanoate + CoA + NAD+ -> CO2 + NADH + Isovaleryl-CoA | cytosol | 1.2.1.25 | WP_085772530.1 and WP_085772765.1 and WP_085773784.1 and WP_085773785.1 | -
2-oxoisovalerate dehydrogenase (acylating; 3-methyl-2-oxobutanoate) | 3-Methyl-2-oxobutanoate + CoA + NAD+ -> CO2 + NADH + Isobutyryl-CoA | cytosol | 1.2.1.25 | WP_085772530.1 and WP_085772765.1 and WP_085773784.1 and WP_085773785.1 | -
2-oxoisovalerate dehydrogenase (acylating; 3-methyl-2-oxopentanoate) | (S)-3-Methyl-2-oxopentanoate + CoA + NAD+ -> CO2 + NADH + 2-Methylbutanoyl-CoA | cytosol | 1.2.1.25 | WP_085772530.1 and WP_085772765.1 and WP_085773784.1 and WP_085773785.1 | -

Genes: WP_085770214.1, WP_085772530.1, WP_085772765.1, WP_085773784.1, WP_085773785.1

Subsystem: Valine, leucine and isoleucine degradation